L-tryptophan biosynthesis in Thermoproteus uzoniensis 768-20

Class: Amino-acid biosynthesis. Proteins placed by automatic annotation (unreviewed entries).

Sub-pathway: L-tryptophan from chorismate
Step 1 of 5: anthranilate synthase (EC 4.1.3.27). Genes: TUZN_1644 (F2L2Z1)
  chorismate + L-glutamine = anthranilate + pyruvate + L-glutamate + H(+) [RHEA:21732]
Step 2 of 5: anthranilate phosphoribosyltransferase (EC 2.4.2.18). Genes: trpD (TUZN_2099, F2L5D1)
  N-(5-phospho-beta-D-ribosyl)anthranilate + diphosphate = 5-phospho-alpha-D-ribose 1-diphosphate + anthranilate [RHEA:11768]
Step 3 of 5: phosphoribosylanthranilate isomerase (EC 5.3.1.24). Genes: trpF (TUZN_2100, F2L5D2)
  N-(5-phospho-beta-D-ribosyl)anthranilate = 1-(2-carboxyphenylamino)-1-deoxy-D-ribulose 5-phosphate [RHEA:21540]
Step 4 of 5: indole-3-glycerol-phosphate synthase (EC 4.1.1.48). Genes: TUZN_1646 (F2L2Z3)
  1-(2-carboxyphenylamino)-1-deoxy-D-ribulose 5-phosphate + H(+) = (1S,2R)-1-C-(indol-3-yl)glycerol 3-phosphate + CO2 + H2O [RHEA:23476]
Step 5 of 5: tryptophan synthase (EC 4.2.1.20). Genes: trpB (TUZN_1127, F2L0C5), TUZN_2096 (F2L5C8), trpB (TUZN_2098, F2L5D0)
  (1S,2R)-1-C-(indol-3-yl)glycerol 3-phosphate + L-serine = D-glyceraldehyde 3-phosphate + L-tryptophan + H2O [RHEA:10532]
